MapMan bin: Protein biosynthesis > ribosome biogenesis > large ribosomal subunit (LSU) > LSU proteome > component RPL17
Species: Cucumis sativus L.
Database: MapMan bin assignment (PLAZA 5.0)
Identifier: 17.1.2.1.17
Parent bin: Protein biosynthesis > ribosome biogenesis > large ribosomal subunit (LSU) > LSU proteome

Genes assigned to this bin (2):
- CsaV3_5G030340
- CsaV3_6G032270
